Organism: Brassica rapa
Source: MapMan bin assignment (PLAZA 5.0)

Genes assigned to this bin (1):
- BraA09t37521Z

MapMan bin: RNA processing > organelle machinery > RNA modification > C-to-U RNA editing > PPR-type RNA editing factor activities > RNA editing factor (PGN)
Identifier: 16.11.3.3.4.64
Parent bin: RNA processing > organelle machinery > RNA modification > C-to-U RNA editing > PPR-type RNA editing factor activities
